Organism: Beta vulgaris subsp. vulgaris
Source: MapMan bin assignment (MapMan store resource 534)

Genes assigned to this bin (1):
- bv8_199180_orei

MapMan bin: External stimuli response > pathogen > defense mechanisms > systemic acquired resistance (SAR) > regulatory protein (NPR1)
Identifier: 26.9.3.1.1
Parent bin: External stimuli response > pathogen > defense mechanisms > systemic acquired resistance (SAR)
